Organism: Pararhodospirillum photometricum DSM 122, genome GCF_000284415.1 (Alphaproteobacteria); 4 of 8 orthologous groups of one pathway present.

- Rpe, Ribulose-5-phosphate 3-epimerase (COG0036; EC 5.1.3.1): RSPPHO_RS01465 (WP_041793682.1, 228 aa)
  D-ribulose 5-phosphate = D-xylulose 5-phosphate
- RpiB, Ribose 5-phosphate isomerase B (COG0698; EC 5.3.1.6): RSPPHO_RS10885 (WP_051013835.1, 149 aa)
  aldehydo-D-ribose 5-phosphate = D-ribulose 5-phosphate
- TktA, Transketolase (COG0021; EC 2.2.1.1): RSPPHO_RS01450 (WP_041793681.1, 667 aa)
  D-sedoheptulose 7-phosphate + D-glyceraldehyde 3-phosphate = aldehydo-D-ribose 5-phosphate + D-xylulose 5-phosphate
- TalB, Transaldolase (COG0176; EC 2.2.1.2): RSPPHO_RS09570 (WP_014415043.1, 218 aa)
  D-sedoheptulose 7-phosphate + D-glyceraldehyde 3-phosphate = D-erythrose 4-phosphate + beta-D-fructose 6-phosphate
Not found in this genome: Zwf (COG0364), Pgl (COG0363), Gnd (COG0362), RpiA (COG0120)

Pathway or system: Pentose phosphate pathway.
